Organism: Fimbriiglobus ruber. Proteins placed by automatic annotation (unreviewed entries).

Sub-pathway: IMP from hypoxanthine
Step 1 of 1: hypoxanthine phosphoribosyltransferase (EC 2.4.2.8). Genes: FRUB_00336 (A0A225EEB0)
  GMP + diphosphate = guanine + 5-phospho-alpha-D-ribose 1-diphosphate [RHEA:25424]
  IMP + diphosphate = hypoxanthine + 5-phospho-alpha-D-ribose 1-diphosphate [RHEA:17973]

Pathway: IMP biosynthesis via salvage pathway (purine metabolism) in Fimbriiglobus ruber.
